nfasc
Organism: Xenopus tropicalis

Receptors in cell-cell communication lists:
cntnap1: listed by ConnectomeDB2025; inferred from the human pair; PMID 31501903
nrcam: listed by ConnectomeDB2025; inferred from the human pair; PMID 8922386, 9321706